UMP biosynthesis via salvage pathway in Crypturellus soui

Class: Pyrimidine metabolism. Proteins placed by automatic annotation (unreviewed entries).

Sub-pathway: UMP from uridine
Step 1 of 1: uridine/cytidine kinase (EC 2.7.1.48). Genes: Uckl1_1 (CRYSOU_R09833, A0A7K4KIJ0)
  uridine + ATP = UMP + ADP + H(+) [RHEA:16825]
  cytidine + ATP = CMP + ADP + H(+) [RHEA:24674]

Sub-pathway: uracil from uridine (phosphorylase route)
Step 1 of 1: uridine phosphorylase (EC 2.4.2.3); pyrimidine-nucleoside phosphorylase (EC 2.4.2.2). Genes: Upp1 (CRYSOU_R05369, A0A7K4KTS0)
  uridine + phosphate = alpha-D-ribose 1-phosphate + uracil [RHEA:24388]
